One subsystem of 2710587.3 (emmamglass/ProbioticsAndWomensHealth), a genome-scale metabolic model of Pseudomonas iridis: 9 reactions and 22 genes.
The model file names no subsystems; reactions are grouped by the subsystem or pathway that their identifiers have in BiGG, VMH, KEGG or MetaCyc, so a group may be only a fragment of its pathway.
Identifiers like pke:DLD99_03195 are KEGG genes, often of other species, which seem to stand in for this genome's matching genes.

1. Triacylglycerol acylhydrolase, EC 3.1.1.3
   Triglyceride + H2O <-> 1,2-Diacyl-sn-glycerol + Fatty acid + H+  (cytosol)
   Genes: pke:DLD99_03195 or pkr:AYO71_15065

2. D-Glyceraldehyde:Nad+ Oxidoreductase, EC 1.2.1.3
   D-Glyceraldehyde + H2O + NAD -> NADH + 2 H+ + Glycerate  (cytosol)
   Genes: cnc:CNE_BB1p05400 or sld:T261_0279 or bxe:Bxe_A0172 or pke:DLD99_03065 or rfr:Rfer_1025 or rhod:AOT96_30700

3. ATP:1,2-diacylglycerol 3-phosphotransferase, EC 2.7.1.107
   1,2-Diacyl-sn-glycerol + ATP <-> ADP + 1,2-diacyl-sn-glycerol 3-phosphate + H+  (cytosol)
   Genes: abac:LuPra_03980 or apr:Apre_0330 or bcn:Bcen_1660 or pfo:Pfl01_1183

4. Diacylglycerol Acylhydrolase, EC 3.1.1.3, 3.1.1.79
   H2O + 1,2-Diacyl-sn-glycerol <-> Glyceride + Carboxylic acid + H+  (cytosol)
   Genes: pke:DLD99_03195 or pkr:AYO71_15065

5. Monoacylglycerol Acylhydrolase, EC 3.1.1.23, 3.1.1.79
   H2O + Glyceride <-> Carboxylic acid + H+ + Glycerol  (cytosol)
   Genes: gau:GAU_3287 or gti:FXF46_09505 or tje:TJEJU_0881 or req:REQ_42200

6. ATP:glycerol 3-phosphotransferase, EC 2.7.1.30
   ATP + Glycerol <-> ADP + H+ + Glycerol-3-phosphate  (cytosol)
   Genes: pfo:Pfl01_4532

7. UDPglucose:1,2-diacylglycerol 3-D-glucosyltransferase, EC 2.4.1.157, 2.4.1.336
   UDP-glucose + 1,2-Diacyl-sn-glycerol <-> Glcbeta1->3acyl2Gro + UDP  (cytosol)
   Genes: scs:Sta7437_3608 or mpz:Marpi_0366 or mko:MKLM6_1824

8. Diglucosyl diacylglycerol synthase, EC 2.4.1.-, 2.4.1.315
   UDP-glucose + Glcbeta1->3acyl2Gro <-> Diglucosyl-diacylglycerol + UDP  (cytosol)
   Genes: mko:MKLM6_1824

9. Phosphatidylglycerol:Membrane-Derived-Oligosaccharide-D-Glucose Glycerophosphotransferase, EC 2.7.8.20
   Diglucosyl-diacylglycerol + Phosphatidylglycerol <-> Glycerophosphoglycoglycerolipid + 1,2-Diacyl-sn-glycerol  (cytosol)
   Genes: ppsc:EHS13_18535 or prt:AUC31_15395

Subsystem: Glycerolipid metabolism